S-adenosyl-L-methionine biosynthesis in Thermosediminibacter litoriperuensis

Class: Amino-acid biosynthesis. Proteins placed by automatic annotation (unreviewed entries).

Sub-pathway: S-adenosyl-L-methionine from L-methionine
Step 1 of 1: methionine adenosyltransferase (EC 2.5.1.6). Genes: metK (LZ11_02163, A0A5S5AH38)
  L-methionine + ATP + H2O = S-adenosyl-L-methionine + phosphate + diphosphate [RHEA:21080]
